Fatty acid biosynthesis in Pelistega suis

Class: Lipid metabolism. Proteins placed by automatic annotation (unreviewed entries).

Member: enoyl-[acyl-carrier-protein] reductase (NADH) (EC 1.3.1.9). Genes: fabI (HKX39_07470, A0A849P2W7)
  a 2,3-saturated acyl-[ACP] + NAD(+) = a (2E)-enoyl-[ACP] + NADH + H(+) [RHEA:10240]
Member: beta-ketoacyl-[acyl-carrier-protein] synthase III (EC 2.3.1.180). Genes: fabH (HKX39_06820, A0A849P317)
  malonyl-[ACP] + acetyl-CoA + H(+) = 3-oxobutanoyl-[ACP] + CO2 + CoA [RHEA:12080]
Member: 3-oxoacyl-[acyl-carrier-protein] reductase (EC 1.1.1.100). Genes: fabG (HKX39_06810, A0A849P8L9)
  a (3R)-hydroxyacyl-[ACP] + NADP(+) = a 3-oxoacyl-[ACP] + NADPH + H(+) [RHEA:17397]
Member: beta-ketoacyl-[acyl-carrier-protein] synthase I (EC 2.3.1.41); beta-ketoacyl-[acyl-carrier-protein] synthase II (EC 2.3.1.179). Genes: fabF (HKX39_06800, A0A849P482)
  a fatty acyl-[ACP] + malonyl-[ACP] + H(+) = a 3-oxoacyl-[ACP] + holo-[ACP] + CO2 [RHEA:22836]
  (9Z)-hexadecenoyl-[ACP] + malonyl-[ACP] + H(+) = 3-oxo-(11Z)-octadecenoyl-[ACP] + holo-[ACP] + CO2 [RHEA:55040]
Other members. Genes: HKX39_01500 (A0A849P3C0), HKX39_03285 (A0A849P6L7), acpP (HKX39_06805, A0A849PAD6)
